Tetrahydrobiopterin biosynthesis in Stylonychia lemnae

Class: Cofactor biosynthesis. Proteins placed by automatic annotation (unreviewed entries).

Other members. Genes: Contig4373.g4674 (STYLEM_18259, A0A078B3S5)
